Pathway: Flagellar assembly - Candidatus Enterovibrio altilux
KEGG pathway elux02040
Organism: Candidatus Enterovibrio altilux (Prokaryotes > Bacteria > other Gammaproteobacteria > Enterovibrio)
Derived from the reference map by orthology, which does not show that the pathway is active here.
Class: Cellular Processes > Cell motility

[Genes]
BTN50_0689: Flagellar hook-basal body complex protein FliE [K02408]
BTN50_0688: Flagellar M-ring protein FliF [K02409]
BTN50_0687: Flagellar motor switch protein FliG [K02410]
BTN50_0686: Flagellar assembly protein FliH [K02411]
BTN50_0685: Flagellum-specific ATP synthase FliI [K02412; EC 7.4.2.8]
BTN50_0684: Flagellar protein FliJ [K02413]
BTN50_0683: Flagellar hook-length control protein FliK [K02414]
BTN50_0682: Flagellar biosynthesis protein FliL [K02415]
BTN50_1844: Flagellar biosynthesis protein FliL [K02415]
BTN50_0681: Flagellar motor switch protein FliM [K02416]
BTN50_0678: Flagellar biosynthesis protein FliO [K02418]
BTN50_0677: Flagellar biosynthesis protein FliP [K02419]
BTN50_0676: Flagellar biosynthesis protein FliQ [K02420]
BTN50_0675: Flagellar biosynthesis protein FliR [K02421]
BTN50_0673: Flagellar biosynthesis protein FlhA [K02400]
BTN50_0674: Flagellar biosynthesis protein FlhB [K02401]
BTN50_0278: Flagellar basal-body P-ring formation protein FlgA [K02386]
BTN50_0273: Flagellar basal-body rod protein FlgC [K02388]
BTN50_0272: Flagellar basal-body rod modification protein FlgD [K02389]
BTN50_0271: Flagellar hook protein FlgE [K02390]
BTN50_0270: Flagellar basal-body rod protein FlgF [K02391]
BTN50_0269: Flagellar basal-body rod protein FlgG [K02392]
BTN50_0268: Flagellar L-ring protein FlgH [K02393]
BTN50_0267: Flagellar P-ring protein FlgI [K02394]
BTN50_0266: Flagellar protein FlgJ [K02395]
BTN50_0297: Flagellar hook-associated protein FlgK [K02396]
BTN50_0298: Flagellar hook-associated protein FlgL [K02397]
BTN50_0283: Flagellar protein FlgO [K24344]
BTN50_0282: Flagellar protein FlgP [K09860]
BTN50_0284: Flagellar protein FlgT [K24343]
BTN50_0838: Sodium-type flagellar protein MotX [K21217]
BTN50_0227: Sodium-type flagellar protein MotY [K21218]
BTN50_0634: Flagellin protein FlaC [K02406]
BTN50_0697: Flagellin protein FlaD [K02406]
BTN50_0695: Flagellar hook-associated protein FliD [K02407]
BTN50_0693: Flagellar biosynthesis protein FliS [K02422]
BTN50_0079: Flagellar motor rotation protein MotA [K02556]
BTN50_0078: Flagellar motor rotation protein MotB [K02557]
BTN50_0279: Negative regulator of flagellin synthesis FlgM [K02398]
BTN50_0280: Flagellar biosynthesis protein FlgN [K02399]
BTN50_1177: RNA polymerase sigma factor RpoD [K03086]
BTN50_0692: Flagellar regulatory protein FleQ [K10941]
BTN50_1328: RNA polymerase sigma-54 factor RpoN [K03092]
BTN50_0690: Flagellar regulatory protein FleQ [K10943]
BTN50_0670: RNA polymerase sigma factor for flagellar operon [K02405]
